# Lysine degradation - Anaerocolumna chitinilytica
KEGG pathway acht00310
Organism: Anaerocolumna chitinilytica (Prokaryotes > Bacteria > Clostridia > Anaerocolumna)
Projected from a reference pathway through KEGG orthologs, so not all of it need apply to this organism.
Class: Metabolism > Amino acid metabolism

[Reactions]
- 5-Aminopentanoate <=> 5-Oxopentanoate. 5-Aminopentanoate + 2-Oxoglutarate <=> 5-Oxopentanoate + L-Glutamate (R02274, EC 2.6.1.48). Catalysed by 4-aminobutyrate aminotransferase / (S)-3-amino-2-methylpropionate transaminase / 5-aminovalerate transaminase: gabT (bsdcttw_36490).
- Enzyme N6-(dihydrolipoyl)lysine => Enzyme N6-(lipoyl)lysine. Enzyme N6-(dihydrolipoyl)lysine + NAD+ <=> Enzyme N6-(lipoyl)lysine + NADH + H+ (R07618, EC 1.8.1.4). Catalysed by dihydrolipoyl dehydrogenase: acoL (bsdcttw_24510).
- Cadaverine => 5-Aminopentanal. Cadaverine + 2-Oxoglutarate <=> 5-Aminopentanal + L-Glutamate (R12214, EC 2.6.1.82). Catalysed by putrescine aminotransferase: patA (bsdcttw_36410).
- 4-Trimethylammoniobutanal => 4-Trimethylammoniobutanoate. 4-Trimethylammoniobutanal + NAD+ + H2O <=> 4-Trimethylammoniobutanoate + NADH + H+ (R03283, EC 1.2.1.3). Catalysed by aldehyde dehydrogenase (NAD+): bsdcttw_22940.
